# Vesicle trafficking > post-Golgi trafficking > clathrin coated vesicle (CCV) machinery > AP-5 cargo adaptor complex > medium subunit mu (AP5M)

Organism: Coffea canephora
Source: MapMan bin assignment (PLAZA 5.0)

Genes assigned to this bin (1):
- Cc03_g02810

Identifier: 22.3.1.6.3
Parent bin: Vesicle trafficking > post-Golgi trafficking > clathrin coated vesicle (CCV) machinery > AP-5 cargo adaptor complex
